Organism: Sphaerulina musiva SO2202. Proteins placed by automatic annotation (unreviewed entries).

Other members. Genes: SEPMUDRAFT_153725 (N1QL24)

Pathway: N-glycan degradation (glycan metabolism) in Sphaerulina musiva SO2202.
